Glutathione biosynthesis in Massilia eburnea

Class: Sulfur metabolism. Proteins placed by automatic annotation (unreviewed entries).

Sub-pathway: glutathione from L-cysteine and L-glutamate
Step 1 of 2: glutamate--cysteine ligase (EC 6.3.2.2). Genes: gshA (GM658_14640, A0A6L6QI96)
  L-cysteine + L-glutamate + ATP = gamma-L-glutamyl-L-cysteine + ADP + phosphate + H(+) [RHEA:13285]
Step 2 of 2: glutathione synthase (EC 6.3.2.3). Genes: gshB (GM658_16835, A0A6L6QJL7)
  gamma-L-glutamyl-L-cysteine + glycine + ATP = glutathione + ADP + phosphate + H(+) [RHEA:13557]
